L-histidine biosynthesis in Convivina intestini

Class: Amino-acid biosynthesis. Proteins placed by automatic annotation (unreviewed entries).

Sub-pathway: L-histidine from 5-phospho-alpha-D-ribose 1-diphosphate
Step 1 of 9: ATP phosphoribosyltransferase (EC 2.4.2.17). Genes: hisG (C7384_102181, A0A2U1DCF9)
  1-(5-phospho-beta-D-ribosyl)-ATP + diphosphate = 5-phospho-alpha-D-ribose 1-diphosphate + ATP [RHEA:18473]
Step 2 of 9: phosphoribosyl-ATP diphosphatase (EC 3.6.1.31). Genes: hisE (C7384_102174, A0A2U1DCD8)
  1-(5-phospho-beta-D-ribosyl)-ATP + H2O = 1-(5-phospho-beta-D-ribosyl)-5'-AMP + diphosphate + H(+) [RHEA:22828]
Step 3 of 9: phosphoribosyl-AMP cyclohydrolase (EC 3.5.4.19); phosphoribosyl-ATP diphosphatase (EC 3.6.1.31). Genes: hisI (C7384_102175, A0A2U1DCD9)
  1-(5-phospho-beta-D-ribosyl)-5'-AMP + H2O = 1-(5-phospho-beta-D-ribosyl)-5-[(5-phospho-beta-D-ribosylamino)methylideneamino]imidazole-4-carboxamide [RHEA:20049]
  1-(5-phospho-beta-D-ribosyl)-ATP + H2O = 1-(5-phospho-beta-D-ribosyl)-5'-AMP + diphosphate + H(+) [RHEA:22828]
Step 4 of 9: 1-(5-phosphoribosyl)-5-[(5-phosphoribosylamino)methylideneamino]imidazole-4-carboxamide isomerase (EC 5.3.1.16). Genes: hisA (C7384_102177, A0A2U1DCH0)
  1-(5-phospho-beta-D-ribosyl)-5-[(5-phospho-beta-D-ribosylamino)methylideneamino]imidazole-4-carboxamide = 5-[(5-phospho-1-deoxy-D-ribulos-1-ylimino)methylamino]-1-(5-phospho-beta-D-ribosyl)imidazole-4-carboxamide [RHEA:15469]
Step 5 of 9: imidazole glycerol-phosphate synthase (EC 4.3.2.10). Genes: C7384_102176 (A0A2U1DCH9)
  5-[(5-phospho-1-deoxy-D-ribulos-1-ylimino)methylamino]-1-(5-phospho-beta-D-ribosyl)imidazole-4-carboxamide + L-glutamine = D-erythro-1-(imidazol-4-yl)glycerol 3-phosphate + 5-amino-1-(5-phospho-beta-D-ribosyl)imidazole-4-carboxamide + L-glutamate + H(+) [RHEA:24793]
Step 5 of 9: imidazole glycerol-phosphate synthase (EC 4.3.2.10); glutaminase (EC 3.5.1.2). Genes: hisH (C7384_102178, A0A2U1DCF4)
  5-[(5-phospho-1-deoxy-D-ribulos-1-ylimino)methylamino]-1-(5-phospho-beta-D-ribosyl)imidazole-4-carboxamide + L-glutamine = D-erythro-1-(imidazol-4-yl)glycerol 3-phosphate + 5-amino-1-(5-phospho-beta-D-ribosyl)imidazole-4-carboxamide + L-glutamate + H(+) [RHEA:24793]
  L-glutamine + H2O = L-glutamate + NH4(+) [RHEA:15889]
Step 6 of 9: imidazoleglycerol-phosphate dehydratase (EC 4.2.1.19). Genes: hisB (C7384_102179, A0A2U1DCP9)
  D-erythro-1-(imidazol-4-yl)glycerol 3-phosphate = 3-(imidazol-4-yl)-2-oxopropyl phosphate + H2O [RHEA:11040]
Step 7 of 9: histidinol-phosphate transaminase (EC 2.6.1.9). Genes: hisC (C7384_102173, A0A2U1DCD2)
  L-histidinol phosphate + 2-oxoglutarate = 3-(imidazol-4-yl)-2-oxopropyl phosphate + L-glutamate [RHEA:23744]
Step 8 of 9: histidinol-phosphatase (EC 3.1.3.15). Genes: C7384_102182 (A0A2U1DCQ9)
  L-histidinol phosphate + H2O = L-histidinol + phosphate [RHEA:14465]
Step 9 of 9: histidinol dehydrogenase (EC 1.1.1.23). Genes: hisD (C7384_102180, A0A2U1DCG5)
  L-histidinol + 2 NAD(+) + H2O = L-histidine + 2 NADH + 3 H(+) [RHEA:20641]
